Enzyme: Mapkapk5
Organism: Mus musculus (translated from human by orthology)
Modification: phosphorylation
Protein name: MAP kinase-activated protein kinase 5

Substrates and sites (the sources may list a subunit or partner of the modifying enzyme):
Dnajb1: Ser149 [PhosphoSite, REACH, SIGNOR; PMID 24309468]; Ser152 [PhosphoSite, RLIMS-P, SIGNOR; PMID 24309468]; Ser171 [PhosphoSite, SIGNOR; PMID 24309468]
Eef2k: Ser376 [SIGNOR; PMID 12171600]; Ser379 [HPRD, KEA, PhosphoSite, SIGNOR, phosphoELM; PMID 12171600]
Foxo3: Ser217 [Reactome, SIGNOR, Sparser, dbPTM; PMID 21329882, 22800433]; Ser552 [dbPTM; PMID 21329882]
Jun: Ser63 [REACH, SIGNOR, Sparser; PMID 32690100]
Kalrn: Ser469 [PhosphoSite, SIGNOR; PMID 22508986]; Ser487 [PhosphoSite, SIGNOR; PMID 22508986]
Mapk4: Ser186 [REACH, SIGNOR; PMID 1319925, 28252035]
Pla2g4a: Ser726 [HPRD, KEA, PhosphoSite, SIGNOR, phosphoELM; PMID 10978317, 16964243, 18212344, 18669648, 19664994, 20068231, 8636128, 9468497]
Rheb: Ser130 [PhosphoSite, REACH, RLIMS-P, SIGNOR, Sparser; PMID 21336308, 24863881, 25635535, 25790369, 26622727]
Septin8: Ser163 [PhosphoSite]; Ser192 [PhosphoSite]
Th: Ser19 [HPRD, KEA, PhosphoSite, REACH, SIGNOR, phosphoELM; PMID 1973163, 12421349, 24947669]; Ser40 [HPRD, PhosphoSite, phosphoELM]; Ser405 [PhosphoSite]; Ser435 [HPRD, PhosphoSite]
Tp53: Ser37 [HPRD, KEA, PhosphoSite, REACH, SIGNOR, Sparser, dbPTM, phosphoELM; PMID 17254968, 17624785, 19230643, 20849292, 23685072, 24818748, 26295581]
Wnk4: Ser575 [PhosphoSite]